Organism: Candidatus Accumulibacter cognatus. Proteins placed by automatic annotation (unreviewed entries).

Sub-pathway: prephenate from chorismate
Step 1 of 1: chorismate mutase (EC 5.4.99.5); prephenate dehydratase (EC 4.2.1.51). Genes: pheA (AW06_000715, A0A080M9J5)
  chorismate = prephenate [RHEA:13897]
  prephenate + H(+) = 3-phenylpyruvate + CO2 + H2O [RHEA:21648]

Pathway: prephenate biosynthesis (metabolic intermediate biosynthesis) in Candidatus Accumulibacter cognatus.
